Organism: Reinekea forsetii Hel1 31 D35, genome GCF_002795845.1 (Gammaproteobacteria); 12 of 16 orthologous groups of one pathway present.

- GltA, Citrate synthase (COG0372; EC 2.3.3.16): REIFOR_RS07805 (WP_100257021.1, 424 aa), REIFOR_RS11265 (WP_100257655.1, 376 aa)
  oxaloacetate + acetyl-CoA + H2O = citrate + CoA + H(+)
- AcnB, Aconitase B (COG1049; EC 4.2.1.3): REIFOR_RS10475 (WP_100257508.1, 861 aa)
  citrate = D-threo-isocitrate
- IcdM, Isocitrate dehydrogenase (COG2838; EC 1.1.1.42): REIFOR_RS07925 (WP_100257045.1, 743 aa)
  D-threo-isocitrate + NADP(+) = 2-oxoglutarate + CO2 + NADPH
- LeuB, Isocitrate dehydrogenase (COG0473; EC 1.1.1.42): REIFOR_RS06560 (WP_100256796.1, 358 aa), REIFOR_RS09950 (WP_100257409.1, 359 aa)
  D-threo-isocitrate + NADP(+) = 2-oxoglutarate + CO2 + NADPH
- SucA, 2-oxoglutarate dehydrogenase complex, dehydrogenase (E1) component (COG0567; EC 1.2.4.2): REIFOR_RS07830 (WP_100257026.1, 947 aa)
  N(6)-[(R)-lipoyl]-L-lysyl-[protein] + 2-oxoglutarate + H(+) = N(6)-[(R)-S(8)-succinyldihydrolipoyl]-L-lysyl-[protein] + CO2
- SucD, Succinyl-CoA synthetase, alpha subunit (COG0074; EC 6.2.1.5): REIFOR_RS07850 (WP_100257030.1, 290 aa)
  succinate + ATP + CoA = succinyl-CoA + ADP + phosphate
- SucC, Succinyl-CoA synthetase, beta subunit (COG0045; EC 6.2.1.5): REIFOR_RS07845 (WP_100257029.1, 389 aa)
  succinate + ATP + CoA = succinyl-CoA + ADP + phosphate
- SdhA, Succinate dehydrogenase, flavoprotein subunit (COG1053; EC 1.3.5.1): REIFOR_RS07820 (WP_100257024.1, 590 aa), REIFOR_RS12520 (WP_100257883.1, 467 aa)
  a quinone + succinate = fumarate + a quinol
- SdhB/FrdB, Succinate dehydrogenase, Fe-S protein subunit (COG0479; EC 1.3.5.1): REIFOR_RS07825 (WP_100257025.1, 235 aa)
  a quinone + succinate = fumarate + a quinol
- TtdA, Fumarate hydratase class I, N-terminal domain (COG1951; EC 4.2.1.2): REIFOR_RS12860 (WP_100257946.1, 504 aa)
  (S)-malate = fumarate + H2O
- FumA, Fumarate hydratase class I, C-terminal domain (COG1838; EC 4.2.1.2): REIFOR_RS12860 (WP_100257946.1, 504 aa)
  (S)-malate = fumarate + H2O
- AllD, Malate dehydrogenase (COG2055; EC 1.1.1.37): REIFOR_RS09565 (WP_100257336.1, 358 aa)
  (S)-malate + NAD(+) = oxaloacetate + NADH + H(+)
Not found in this genome: AcnA (COG1048), Icd (COG0538), FumC (COG0114), Mdh (COG0039)

Pathway or system: TCA cycle.
